# Sulfur metabolism - Piliocolobus tephrosceles (Ugandan red Colobus)
KEGG pathway pteh00920
Organism: Piliocolobus tephrosceles (Ugandan red Colobus) (Eukaryotes > Animals > Mammals > Primates)
Genes are placed on KEGG's reference pathway by orthology. The organism may not use every step.
Class: Metabolism > Energy metabolism

Sulfur is an essential element for life and the metabolism of organic sulfur compounds plays an important role in the global sulfur cycle. Sulfur occurs in various oxidation states ranging from +6 in sulfate to -2 in sulfide (H2S). Sulfate reduction can occur in both an energy consuming assimilatory pathway and an energy producing dissimilatory pathway. The assimilatory pathway, which is found in a wide range of organisms, produces reduced sulfur compounds for the biosynthesis of S-containing amino acids and does not lead to direct excretion of sulfide. In the dissimilatory pathway, which is restricted to obligatory anaerobic bacterial and archaeal lineages, sulfate (or sulfur) is the terminal electron acceptor of the respiratory chain producing large quantities of inorganic sulfide. Both pathways start from the activation of sulfate by reaction with ATP to form adenylyl sulfate (APS). In the assimilatory pathway APS is converted to 3'-phosphoadenylyl sulfate (PAPS) and then reduced to sulfite, and sulfite is further reduced to sulfide by the assimilatory sulfite reductase. In the dissimilatory pathway APS is directly reduced to sulfite, and sulfite is further reduced to sulfide by the dissimilatory sulfite reductase. The capacity for oxidation of sulfur is quite widespread among bacteria and archaea, comprising phototrophs and chemolithoautotrophs. The SOX (sulfur-oxidation) system is a well-known sulfur oxidation pathway and is found in both photosynthetic and non-photosynthetic sulfur-oxidizing bacteria. Green sulfur bacteria and purple sulfur bacteria carry out anoxygenic photosynthesis with reduced sulfur compounds such as sulfide and elemental sulfur, as well as thiosulfate (in some species with the SOX system), as the electron donor for photoautotrophic growth. In some chemolithoautotrophic sulfur oxidizers (such as Thiobacillus denitrificans), it has been suggested that dissimilatory sulfur reduction enzymes operate in the reverse direction, forming a sulfur oxidation pathway from sulfite to APS and then to sulfate.

Reactions
  Sulfate <=> Adenylyl sulfate. ATP + Sulfate <=> Diphosphate + Adenylyl sulfate (R00529, EC 2.7.7.4). Catalysed by 3'-phosphoadenosine 5'-phosphosulfate synthase: PAPSS1 (111547996), PAPSS2 (111551303).
  Adenylyl sulfate => 3'-Phosphoadenylyl sulfate. ATP + Adenylyl sulfate <=> ADP + 3'-Phosphoadenylyl sulfate (R00509, EC 2.7.1.25). Catalysed by 3'-phosphoadenosine 5'-phosphosulfate synthase: PAPSS1, PAPSS2.
  3'-Phosphoadenylyl sulfate => Adenylyl sulfate. 3'-Phosphoadenylyl sulfate + H2O <=> Adenylyl sulfate + Orthophosphate (R00508, EC 3.1.3.7). Catalysed by 3'(2'), 5'-bisphosphate nucleotidase: BPNT1 (111537114); Golgi-resident PAP phosphatase: BPNT2 (111524860).
  Sulfite => Sulfate. Sulfite + Oxygen + H2O <=> Sulfate + Hydrogen peroxide (R00533, EC 1.8.3.1). Catalysed by sulfite oxidase: SUOX (111541868).
  S-Sulfanylglutathione => Sulfite. S-Sulfanylglutathione + Oxygen + H2O <=> Glutathione + Sulfite (R08678, EC 1.13.11.18). Catalysed by sulfur dioxygenase: ETHE1 (111525230).
  Methanethiol => Hydrogen sulfide. Methanethiol + Oxygen + H2O <=> Hydrogen sulfide + Formaldehyde + Hydrogen peroxide (R01851, EC 1.8.3.4). Catalysed by methanethiol oxidase: SELENBP1 (111533708).
  Thiosulfate => Sulfite. Thiosulfate + Cyanide ion <=> Sulfite + Thiocyanate (R01931, EC 2.8.1.1). Catalysed by thiosulfate/3-mercaptopyruvate sulfurtransferase: MPST (111549046), TST (111549047).
